Propanoate metabolism - Kangiella sediminilitoris
KEGG pathway ksd00640
Organism: Kangiella sediminilitoris (Prokaryotes > Bacteria > other Gammaproteobacteria > Kangiella)
The steps and any description are KEGG's general ones. This genome's genes are matched to them by orthology.
Class: Metabolism > Carbohydrate metabolism

Methylcitrate cycle (module M00982, complete in this genome):
(1) Oxaloacetate + Propanoyl-CoA <=> 2-Methylcitrate. 2-Methylcitrate + CoA <=> Propanoyl-CoA + Oxaloacetate + H2O (R00931, EC 2.3.3.5). Catalysed by 2-methylcitrate synthase: KS2013_864.
(2) 2-Methylcitrate => 2-Methyl-trans-aconitate. 2-Methylcitrate <=> 2-Methyl-trans-aconitate + H2O (R11263, EC 4.2.1.117). Catalysed by 2-methylcitrate dehydratase (2-methyl-trans-aconitate forming): KS2013_865.
(3) 2-Methyl-trans-aconitate <=> (Z)-But-2-ene-1,2,3-tricarboxylate (R11264, EC 5.3.3.-). Catalysed by 2-methylaconitate isomerase: KS2013_866.
* Alternative to steps 2-3: 2-Methylcitrate => (Z)-But-2-ene-1,2,3-tricarboxylate. 2-Methylcitrate <=> (Z)-But-2-ene-1,2,3-tricarboxylate + H2O (R04424, EC 4.2.1.79). Catalysed by 2-methylcitrate dehydratase: KS2013_878.
(4) (Z)-But-2-ene-1,2,3-tricarboxylate <=> (2S,3R)-3-Hydroxybutane-1,2,3-tricarboxylate. (2S,3R)-3-Hydroxybutane-1,2,3-tricarboxylate <=> (Z)-But-2-ene-1,2,3-tricarboxylate + H2O (R04425, EC 4.2.1.99). Catalysed by aconitate hydratase 2 / 2-methylisocitrate dehydratase: KS2013_1302; aconitate hydratase A / 2-methylisocitrate dehydratase: KS2013_405.
(5) (2S,3R)-3-Hydroxybutane-1,2,3-tricarboxylate <=> Succinate. (2S,3R)-3-Hydroxybutane-1,2,3-tricarboxylate <=> Pyruvate + Succinate (R00409, EC 4.1.3.30). Catalysed by methylisocitrate lyase: KS2013_863.
(6) Succinate => Fumarate. Quinone + Succinate <=> Hydroquinone + Fumarate (R02164, EC 1.3.5.1). Catalysed by succinate dehydrogenase flavoprotein subunit: KS2013_944; succinate dehydrogenase iron-sulfur subunit: KS2013_945; succinate dehydrogenase cytochrome b subunit: KS2013_942; succinate dehydrogenase membrane anchor subunit: KS2013_943.
(7) Fumarate => (S)-Malate. (S)-Malate <=> Fumarate + H2O (R01082, EC 4.2.1.2). Catalysed by fumarate hydratase, class I: KS2013_862; fumarate hydratase, class II: KS2013_710.
(8) (S)-Malate => Oxaloacetate. (S)-Malate + NAD+ <=> Oxaloacetate + NADH + H+ (R00342, EC 1.1.1.37). Catalysed by malate dehydrogenase: KS2013_182.

Further reactions:
* Propanoyl-CoA <=> Propenoyl-CoA. Electron-transferring flavoprotein + Propanoyl-CoA <=> Reduced electron-transferring flavoprotein + Propenoyl-CoA (R04432, EC 1.3.8.1). Catalysed by butyryl-CoA dehydrogenase: KS2013_1293.
* Propenoyl-CoA <=> 3-Hydroxypropionyl-CoA. 3-Hydroxypropionyl-CoA <=> Propenoyl-CoA + H2O (R03045, EC 4.2.1.17). Catalysed by 3-hydroxyacyl-CoA dehydrogenase / enoyl-CoA hydratase / 3-hydroxybutyryl-CoA epimerase: KS2013_597; 3-hydroxyacyl-CoA dehydrogenase / enoyl-CoA hydratase / 3-hydroxybutyryl-CoA epimerase / enoyl-CoA isomerase: KS2013_12.
* Propanoyl-CoA <=> Propionyladenylate. Propionyladenylate + CoA <=> AMP + Propanoyl-CoA (R00926, EC 6.2.1.1). Catalysed by acetyl-CoA synthetase: KS2013_2059, KS2013_922.
* Propionyladenylate <=> Propanoate. ATP + Propanoate <=> Diphosphate + Propionyladenylate (R01354, EC 6.2.1.1). Catalysed by acetyl-CoA synthetase: KS2013_2059, KS2013_922.
* Thiamin diphosphate + 2-Oxobutanoate => 2-(alpha-Hydroxypropyl)thiamine diphosphate. 2-Oxobutanoate + Thiamin diphosphate <=> 2-(alpha-Hydroxypropyl)thiamine diphosphate + CO2 (R10996, EC 1.2.4.4). Catalysed by 2-oxoisovalerate dehydrogenase E1 component subunit alpha: KS2013_996; 2-oxoisovalerate dehydrogenase E1 component subunit beta: KS2013_995; 2-oxoisovalerate dehydrogenase E1 component: KS2013_719.
* 2-(alpha-Hydroxypropyl)thiamine diphosphate + Enzyme N6-(lipoyl)lysine <=> Enzyme N6-(S-propyldihydrolipoyl)lysine + Thiamin diphosphate (R10997, EC 1.2.4.4). Catalysed by 2-oxoisovalerate dehydrogenase E1 component subunit alpha: KS2013_996; 2-oxoisovalerate dehydrogenase E1 component subunit beta: KS2013_995; 2-oxoisovalerate dehydrogenase E1 component: KS2013_719.
* Enzyme N6-(S-propyldihydrolipoyl)lysine => Enzyme N6-(dihydrolipoyl)lysine + Propanoyl-CoA. Propanoyl-CoA + Enzyme N6-(dihydrolipoyl)lysine <=> CoA + Enzyme N6-(S-propyldihydrolipoyl)lysine (R10998, EC 2.3.1.168). Catalysed by 2-oxoisovalerate dehydrogenase E2 component (dihydrolipoyl transacylase): KS2013_994.
* Enzyme N6-(dihydrolipoyl)lysine => Enzyme N6-(lipoyl)lysine. Enzyme N6-(dihydrolipoyl)lysine + NAD+ <=> Enzyme N6-(lipoyl)lysine + NADH + H+ (R07618, EC 1.8.1.4). Catalysed by dihydrolipoyl dehydrogenase: KS2013_1732.
* Propenoyl-CoA => Propanoyl-CoA. Propanoyl-CoA + NADP+ <=> Propenoyl-CoA + NADPH + H+ (R00919, EC 1.3.1.-). Catalysed by acrylyl-CoA reductase (NADPH): KS2013_1711.
* Acetyl-CoA => Malonyl-CoA. ATP + Acetyl-CoA + HCO3- <=> ADP + Orthophosphate + Malonyl-CoA (R00742, EC 6.4.1.2). Catalysed by acetyl-CoA carboxylase, biotin carboxylase subunit: KS2013_2140; acetyl-CoA carboxylase carboxyl transferase subunit alpha: KS2013_1631; acetyl-CoA carboxylase carboxyl transferase subunit beta: KS2013_1008; acetyl-CoA carboxylase biotin carboxyl carrier protein: KS2013_2139.
* Succinate <=> Succinyl-CoA. ATP + Succinate + CoA <=> ADP + Orthophosphate + Succinyl-CoA (R00405, EC 6.2.1.5). Catalysed by succinyl-CoA synthetase alpha subunit: KS2013_949; succinyl-CoA synthetase beta subunit: KS2013_948.

Modules complete in this genome:
* Methylcitrate cycle (M00982)
